# Biofilm formation - Pseudomonas aeruginosa - Pseudomonas qingdaonensis
KEGG pathway pqi02025
Organism: Pseudomonas qingdaonensis (Prokaryotes > Bacteria > other Gammaproteobacteria > Pseudomonas)
Genes are placed on KEGG's reference pathway by orthology. The organism may not use every step.
Class: Cellular Processes > Cellular community - prokaryotes

Surface colonization and subsequent biofilm formation and development provide numerous advantages to microorganisms. The main key actors relevant in the regulation of biofilm formation by Pseudomonas aeruginosa include cAMP/Vfr signaling, quorum sensing (QS) systems, Gac/Rsm pathway, and c-di-GMP signaling. cAMP/Vfr signaling regulates the transcription of hundreds of genes encoding diverse virulence factors, including the type 2 secretion system and type 3 secretion system and their associated toxins, type IV pili, and flagella. It is demonstrated that the accumulation of cAMP inhibits the attachment phase of biofilm formation. The QS systems are arranged hierarchically with the las system positively regulating both the rhl and PQS systems. These three QS systems are involved in the regulation of virulence factor production, biofilm maturation, and motility phenotypes. GacS/GacA two-component system is promoting the expression of two small regulatory RNAs, RsmY and RsmZ, which sequester the translational repressor RsmA. Titration of RsmA induces the production of sessile and biofilm determinants, whereas free RsmA leads to a planktonic and more virulent lifestyle. c-di-GMP is a ubiquitous bacterial second messenger. Synthesis and degradation of c-di-GMP is facilitated by diguanylate cyclases (DGC) and phosphodiesterases (PDE). High intracellular levels of c-di-GMP evoke the processes leading to the production of biofilm matrix, while a decrease in its level causes an increase in cell motility and transition into the planktonic forms of growth.

Interactions and regulation (reference wiring, genes placed by orthology)
  The complex of KH389_01975 [chpC] + KH389_01960 [pilI] + KH389_01965 [pilJ] + KH389_01970 [chpA] activates pilH and pilG by phosphorylation.
  crp/KH389_21605 [crp]/KH389_07535 [crp] represses expression of fleQ.
  KH389_19465 [sagS] activates KH389_08445 [hptB] by phosphorylation.
  KH389_08445 [hptB] activates KH389_08440 [hsbR] by phosphorylation.
  KH389_08440 [hsbR] inhibits KH389_08435 [hsbA] by phosphorylation.
  KH389_08435 [hsbA] inhibits flgM.
  flgM inhibits KH389_08510 [fliA].
  KH389_09420 [two-component system, sensor histidine kinase] activates KH389_08445 [hptB] by phosphorylation.
  KH389_13230 [two-component system, sensor histidine kinase] activates KH389_08445 [hptB] by phosphorylation.
  KH389_23500 [ladS] activates KH389_20450 [barA].
  KH389_20450 [barA] activates uvrY by phosphorylation.
  csrA represses expression of tssM group (tssM, tssK, tssB, tssC, tssG, tssH, KH389_03580 [stp1], KH389_25225 [hcp], KH389_03590 [hcp], KH389_19030 [hcp]) and KH389_22300 [algA]/KH389_18620 [algA]/KH389_18625 [pslH].
  csrA indirectly inhibits KH389_21735 [sadC].
  The complex of KH389_05695 [wspA] + KH389_05700 [wspB]/KH389_05710 [wspD] + KH389_05715 [wspE] activates KH389_05725 [wspR] and KH389_05720 [wspF] by phosphorylation.
  KH389_05720 [wspF] inhibits KH389_05695 [wspA].
  KH389_02825 [retS] inhibits KH389_20450 [barA].
  3',5'-Cyclic diGMP activates KH389_22255 [alg44]/KH389_10470 [alg44].
  3',5'-Cyclic diGMP inhibits fleQ.
  fleQ represses expression of KH389_22300 [algA]/KH389_18620 [algA]/KH389_18625 [pslH].

Genes
  KH389_01965: type IV pili methyl-accepting chemotaxis transducer N-terminal domain-containing protein [K02660]
  KH389_01960: chemotaxis protein CheW [K02659]
  KH389_01970: Hpt domain-containing protein [K06596]
  KH389_01975: chemotaxis protein CheW [K06598]
  pilH (KH389_01955): twitching motility response regulator PilH [K02658]
  pilG (KH389_01950): twitching motility response regulator PilG [K02657]
  cpdA (KH389_02315): 3',5'-cyclic-AMP phosphodiesterase [K03651; EC 3.1.4.53]
  crp (KH389_24500): cAMP-activated global transcriptional regulator CRP [K10914]
  KH389_21605: Crp/Fnr family transcriptional regulator [K10914]
  KH389_07535: cyclic nucleotide-binding domain-containing protein [K10914]
  fleQ (KH389_08390): transcriptional regulator FleQ [K10941]
  KH389_17000: GNAT family N-acetyltransferase [K13061; EC 2.3.1.184]
  KH389_24525: anthranilate synthase component I [K01657; EC 4.1.3.27]
  KH389_24520: aminodeoxychorismate/anthranilate synthase component II [K01658; EC 4.1.3.27]
  KH389_20450: response regulator [K07678; EC 2.7.13.3]
  KH389_23500: hybrid sensor histidine kinase/response regulator [K20971]
  KH389_02825: response regulator [K20972]
  uvrY (KH389_10485): UvrY/SirA/GacA family response regulator transcription factor [K07689]
  csrA (KH389_06145): carbon storage regulator CsrA [K03563]
  csrA (KH389_08120): carbon storage regulator CsrA [K03563]
  csrA (KH389_10940): carbon storage regulator CsrA [K03563]
  csrA (KH389_19980): carbon storage regulator CsrA [K03563]
  KH389_19465: response regulator [K20973; EC 2.7.13.3]
  KH389_09420: response regulator [K20974; EC 2.7.13.3]
  KH389_13230: PAS domain-containing protein [K20975; EC 2.7.13.3]
  KH389_08445: Hpt domain-containing protein [K20976]
  KH389_08440: fused response regulator/phosphatase [K20977]
  KH389_08435: STAS domain-containing protein [K20978]
  flgM (KH389_08250): flagellar biosynthesis anti-sigma factor FlgM [K02398]
  KH389_08510: RNA polymerase sigma factor FliA [K02405]
  KH389_03580: serine/threonine-protein phosphatase [K11915; EC 3.1.3.16]
  tssM (KH389_03575): type VI secretion system membrane subunit TssM [K11891]
  tssK (KH389_03565): type VI secretion system baseplate subunit TssK [K11893]
  tssB (KH389_03515): type VI secretion system contractile sheath small subunit [K11901]
  tssC (KH389_03520): type VI secretion system contractile sheath large subunit [K11900]
  KH389_25225: Hcp family type VI secretion system effector [K11903]
  KH389_03590: Hcp family type VI secretion system effector [K11903]
  KH389_19030: Hcp family type VI secretion system effector [K11903]
  tssG (KH389_03535): type VI secretion system baseplate subunit TssG [K11895]
  tssH (KH389_03540): type VI secretion system ATPase TssH [K11907]
  KH389_05695: methyl-accepting chemotaxis protein [K13487]
  KH389_05715: hybrid sensor histidine kinase/response regulator [K13490]
  KH389_05700: purine-binding chemotaxis protein CheW [K13488]
  KH389_05710: purine-binding chemotaxis protein CheW [K13489]
  KH389_05720: chemotaxis response regulator protein-glutamate methylesterase [K13491; EC 3.1.1.61]
  KH389_05725: PleD family two-component system response regulator [K11444; EC 2.7.7.65]
  KH389_21735: GGDEF domain-containing protein [K21019; EC 2.7.7.65]
  KH389_03235: diguanylate cyclase [K21021; EC 2.7.7.65]
  KH389_13690: EAL domain-containing protein [K21023; EC 2.7.7.65]
  KH389_21820: EAL domain-containing protein [K21024; EC 3.1.4.52]
  KH389_22300: mannose-1-phosphate guanylyltransferase/mannose-6-phosphate isomerase [K16011; EC 2.7.7.13, 5.3.1.8]
  KH389_18620: mannose-1-phosphate guanylyltransferase/mannose-6-phosphate isomerase [K16011; EC 2.7.7.13, 5.3.1.8]
  KH389_18625: glycosyltransferase family 4 protein [K21001]
  KH389_22255: alginate biosynthesis protein Alg44 [K19291; EC 2.4.1.33]
  KH389_10470: PilZ domain-containing protein [K19291; EC 2.4.1.33]

Compounds on the reference map, across all species
GTP; 3',5'-Cyclic AMP; N-Butyryl-L-homoserine lactone; 2-Heptyl-3-hydroxy-quinolone; 3',5'-Cyclic diGMP; 5'-Phosphoguanylyl(3'->5')guanosine; 2-Heptyl-4(1H)-quinolone; N-3-Oxo-dodecanoyl-L-homoserine lactone

Related pathways
  Quorum sensing; Flagellar assembly; Bacterial secretion system
